Pathway: Pinene, camphor and geraniol degradation - Methylocystis bryophila
KEGG pathway mbry00907
Organism: Methylocystis bryophila (Prokaryotes > Bacteria > Alphaproteobacteria > Methylocystis)
Projected from a reference pathway through KEGG orthologs, so not all of it need apply to this organism.
Class: Metabolism > Metabolism of terpenoids and polyketides

## Reactions
  3-Hydroxy-3-(4-methylpent-3-en-1-yl)glutaryl-CoA => 7-Methyl-3-oxo-6-octenoyl-CoA. 3-Hydroxy-3-(4-methylpent-3-en-1-yl)glutaryl-CoA <=> 7-Methyl-3-oxo-6-octenoyl-CoA + Acetate (R08090, EC 4.1.3.4). Catalysed by hydroxymethylglutaryl-CoA lyase: B1812_16400.
  (2E)-5-Methylhexa-2,4-dienoyl-CoA => 3-Hydroxy-5-methylhex-4-enoyl-CoA. (2E)-5-Methylhexa-2,4-dienoyl-CoA + H2O <=> 3-Hydroxy-5-methylhex-4-enoyl-CoA (R08093, EC 4.2.1.17). Catalysed by enoyl-CoA hydratase: B1812_05275; 3-hydroxyacyl-CoA dehydrogenase / enoyl-CoA hydratase / 3-hydroxybutyryl-CoA epimerase: B1812_13225.
  3-Hydroxy-5-methylhex-4-enoyl-CoA => 5-Methyl-3-oxo-4-hexenoyl-CoA. 3-Hydroxy-5-methylhex-4-enoyl-CoA + NAD+ <=> 5-Methyl-3-oxo-4-hexenoyl-CoA + NADH + H+ (R08094, EC 1.1.1.35). Catalysed by 3-hydroxyacyl-CoA dehydrogenase / enoyl-CoA hydratase / 3-hydroxybutyryl-CoA epimerase: B1812_13225.
  cis-2-Methyl-5-isopropylhexa-2,5-dienoyl-CoA => 3-Hydroxy-2,6-dimethyl-5-methylene-heptanoyl-CoA. cis-2-Methyl-5-isopropylhexa-2,5-dienoyl-CoA + H2O <=> 3-Hydroxy-2,6-dimethyl-5-methylene-heptanoyl-CoA (R06411, EC 4.2.1.17). Catalysed by enoyl-CoA hydratase: B1812_05275; 3-hydroxyacyl-CoA dehydrogenase / enoyl-CoA hydratase / 3-hydroxybutyryl-CoA epimerase: B1812_13225.
  trans-2-Methyl-5-isopropylhexa-2,5-dienoyl-CoA => 3-Hydroxy-2,6-dimethyl-5-methylene-heptanoyl-CoA. trans-2-Methyl-5-isopropylhexa-2,5-dienoyl-CoA + H2O <=> 3-Hydroxy-2,6-dimethyl-5-methylene-heptanoyl-CoA (R06412, EC 4.2.1.17). Catalysed by enoyl-CoA hydratase: B1812_05275; 3-hydroxyacyl-CoA dehydrogenase / enoyl-CoA hydratase / 3-hydroxybutyryl-CoA epimerase: B1812_13225.
  Links (R)-(+)-Citronellal and Citronellate. (R)-(+)-Citronellal + NAD+ + H2O <=> Citronellate + NADH + H+ (R08087, EC 1.2.1.-). Catalysed by citronellol/citronellal dehydrogenase: B1812_12005.
  Links (S)-(-)-Citronellal and Citronellate. (S)-(-)-Citronellal + NAD+ + H2O <=> Citronellate + NADH + H+ (R08096, EC 1.2.1.-). Catalysed by citronellol/citronellal dehydrogenase: B1812_12005.
  Links beta-Citronellol and (R)-(+)-Citronellal. beta-Citronellol + NAD+ <=> (R)-(+)-Citronellal + NADH + H+ (R10125, EC 1.1.1.-). Catalysed by citronellol/citronellal dehydrogenase: B1812_12005.
  Links (-)-Citronellol and (S)-(-)-Citronellal. (-)-Citronellol + NAD+ <=> (S)-(-)-Citronellal + NADH + H+ (R10126, EC 1.1.1.-). Catalysed by citronellol/citronellal dehydrogenase: B1812_12005.
